Organism: Arabidopsis thaliana
Source: MapMan bin assignment (MapMan store resource 532)

Genes assigned to this bin (1):
- dNK (P-loop containing nucleoside triphosphate hydrolases superfamily protein)

MapMan bin: Nucleotide metabolism > deoxynucleotides > salvage pathway > multisubstrate deoxyribonucleoside kinase (TK2)
Identifier: 6.3.2.2
Parent bin: Nucleotide metabolism > deoxynucleotides > salvage pathway
